UDP-alpha-D-xylose biosynthesis in Actinidia chinensis var. chinensis

Class: Nucleotide-sugar biosynthesis. Proteins placed by automatic annotation (unreviewed entries).

Sub-pathway: UDP-alpha-D-xylose from UDP-alpha-D-glucuronate
Step 1 of 1: UDP-glucuronate decarboxylase (EC 4.1.1.35). Genes: CEY00_Acc25512 (A0A2R6PNW5), CEY00_Acc18506 (A0A2R6QHS1), CEY00_Acc14862 (A0A2R6QT27), CEY00_Acc03670 (A0A2R6RTC5)
  UDP-alpha-D-glucuronate + H(+) = UDP-alpha-D-xylose + CO2 [RHEA:23916]

Not placed at a step:
Other members. Genes: CEY00_Acc33749 (A0A2R6NHF6), CEY00_Acc29715 (A0A2R6PDN6), CEY00_Acc25510 (A0A2R6PNX7), CEY00_Acc24841 (A0A2R6PWU5), CEY00_Acc15245 (A0A2R6QU90), CEY00_Acc02174 (A0A2R6RY59)
